Organism: Spirodela polyrhiza
Source: MapMan bin assignment (MapMan store resource 545)

Genes assigned to this bin (1):
- spipo29g0012800

MapMan bin: RNA biosynthesis > RNA polymerase II-dependent transcription > transcription elongation > TFIIs transcription elongation factor
Identifier: 15.3.5.6
Parent bin: RNA biosynthesis > RNA polymerase II-dependent transcription > transcription elongation
